Thiamine biosynthesis in Methanothrix soehngenii GP6

Genome GCF_000204415.1 (Euryarchaeota); 8 of 11 orthologous groups present.

- ThiC, 4-amino-2-methyl-5-hydroxymethylpyrimidine (HMP) synthase ThiC (COG0422; EC 4.1.99.17): MCON_RS05060 (WP_013718943.1, 427 aa), MCON_RS06890 (WP_013719285.1, 429 aa)
  5-amino-1-(5-phospho-beta-D-ribosyl)imidazole + S-adenosyl-L-methionine = 4-amino-2-methyl-5-(phosphooxymethyl)pyrimidine + CO + 5'-deoxyadenosine + formate + L-methionine + 3 H(+)
- ThiD, Hydroxymethylpyrimidine/phosphomethylpyrimidine kinase (COG0351; EC 2.7.1.49;EC 2.7.4.7): MCON_RS03470 (WP_048131791.1, 449 aa)
  4-amino-5-hydroxymethyl-2-methylpyrimidine + ATP = 4-amino-2-methyl-5-(phosphooxymethyl)pyrimidine + ADP + H(+); 4-amino-2-methyl-5-(phosphooxymethyl)pyrimidine + ATP = 4-amino-2-methyl-5-(diphosphooxymethyl)pyrimidine + ADP
- ThiE, Thiamine monophosphate synthase (COG0352; EC 2.5.1.3): MCON_RS14225 (WP_013720631.1, 199 aa)
  (1) 2-[(2R,5Z)-2-carboxy-4-methylthiazol-5(2H)-ylidene]ethyl phosphate + 4-amino-2-methyl-5-(diphosphooxymethyl)pyrimidine + 2 H(+) = thiamine phosphate + CO2 + diphosphate. (2) 2-(2-carboxy-4-methylthiazol-5-yl)ethyl phosphate + 4-amino-2-methyl-5-(diphosphooxymethyl)pyrimidine + 2 H(+) = thiamine phosphate + CO2 + diphosphate. (3) 4-methyl-5-(2-phosphooxyethyl)-thiazole + 4-amino-2-methyl-5-(diphosphooxymethyl)pyrimidine + H(+) = thiamine phosphate + diphosphate
- ThiI, Adenylyl- and sulfurtransferase ThiI (COG0301; EC 2.8.1.4): MCON_RS01930 (WP_013718364.1, 399 aa)
  [ThiI sulfur-carrier protein]-S-sulfanyl-L-cysteine + a uridine in tRNA + 2 reduced [2Fe-2S]-[ferredoxin] + ATP + H(+) = [ThiI sulfur-carrier protein]-L-cysteine + a 4-thiouridine in tRNA + 2 oxidized [2Fe-2S]-[ferredoxin] + AMP + diphosphate
- ThiH, 2-iminoacetate synthase ThiH (COG1060; EC 4.1.99.19): MCON_RS04580 (WP_013718850.1, 333 aa), MCON_RS14080 (WP_013720602.1, 353 aa)
  L-tyrosine + S-adenosyl-L-methionine + NADPH = 2-iminoacetate + 4-methylphenol + 5'-deoxyadenosine + L-methionine + NADP(+)
- ThiL, Thiamine monophosphate kinase (COG0611; EC 2.7.4.16): MCON_RS13505 (WP_013720501.1, 309 aa)
  thiamine phosphate + ATP = thiamine diphosphate + ADP
- ThiM, Hydroxyethylthiazole kinase (COG2145; EC 2.7.1.50): MCON_RS14230 (WP_013720632.1, 264 aa)
  5-(2-hydroxyethyl)-4-methylthiazole + ATP = 4-methyl-5-(2-phosphooxyethyl)-thiazole + ADP + H(+)
- ThiR, Thiamin biosynthesis enzyme, contains thiamin monophosphate synthase domain (COG1992): MCON_RS03470 (WP_048131791.1, 449 aa)
Not found in this genome: ThiS (COG2104), ThiG (COG2022), ThiN (COG1564)
